One subsystem of EMBL GEMs Psychrilyobacter atlanticus DSM 19335, a genome-scale metabolic model of Psychrilyobacter atlanticus DSM 19335: 3 reactions and 3 genes.
The model file names no subsystems; reactions are grouped by the subsystem or pathway that their identifiers have in BiGG, VMH, KEGG or MetaCyc, so a group may be only a fragment of its pathway.

- L-Glutamine + H2O => L-Glutamate + Ammonium in the periplasm. Glutaminase (EC 6.3.5.5), encoded by WP_028857507.1.
- ATP + L-Glutamate + Ammonium => ADP + L-Glutamine + H+ + Phosphate in the cytosol. Glutamine synthetase (EC 6.3.1.2), encoded by WP_028857102.1.
- L-Glutamine + H2O => L-Glutamate + Ammonium in the cytosol. Glutaminase (EC 6.3.5.5), encoded by WP_028855967.1.

Subsystem: Glutamate metabolism